# Starch and sucrose metabolism - Streptomyces lividans
KEGG pathway slv00500
Organism: Streptomyces lividans (Prokaryotes > Bacteria > Actinomycetota > Streptomyces)
The steps and any description are KEGG's general ones. This genome's genes are matched to them by orthology.
Class: Metabolism > Carbohydrate metabolism

Trehalose biosynthesis, D-glucose-1P => trehalose (module M00565, partly present):
1) D-Glucose 1-phosphate => ADP-glucose. ATP + D-Glucose 1-phosphate <=> Diphosphate + ADP-glucose (R00948, EC 2.7.7.27). Catalysed by glucose-1-phosphate adenylyltransferase: glgC (SLIV_33130).
2) ADP-glucose => Amylose. Reaction R02421. No gene is listed for this step.
3) Amylose <=> Starch (R02110, EC 2.4.1.18). Catalysed by 1,4-alpha-glucan branching enzyme: glgB2 (SLIV_02635), glgB1 (SLIV_11305).
4) Starch => Maltodextrin. Starch + n H2O <=> (n+1) Maltodextrin (R11261, EC 3.2.1.68). Catalysed by isoamylase: SLIV_02605, glgX (SLIV_07730), SLIV_11225.
5) Maltodextrin <=> 1-alpha-D-[(1->4)-alpha-D-Glucosyl](n-1)-alpha-D-glucopyranoside (R01824, EC 5.4.99.15). Catalysed by (1->4)-alpha-D-glucan 1-alpha-D-glucosylmutase: SLIV_07735.
6) 1-alpha-D-[(1->4)-alpha-D-Glucosyl](n-1)-alpha-D-glucopyranoside => alpha,alpha-Trehalose. 1-alpha-D-[(1->4)-alpha-D-Glucosyl](n-1)-alpha-D-glucopyranoside + H2O <=> alpha,alpha-Trehalose + Maltodextrin (R11256, EC 3.2.1.141). Catalysed by maltooligosyltrehalose trehalohydrolase: treZ (SLIV_07750).

Glycogen degradation, glycogen => glucose-6P (module M00855, partly present):
1) Starch => D-Glucose 1-phosphate. Starch + Orthophosphate <=> Amylose + D-Glucose 1-phosphate (R02111, EC 2.4.1.1). Catalysed by glycogen phosphorylase: glgP (SLIV_11285); 4-alpha-glucanotransferase: SLIV_24430.
2) D-Glucose 1-phosphate <=> D-Glucose 6-phosphate (R08639, EC 5.4.2.2). Catalysed by phosphoglucomutase: celB (SLIV_02095).

Further reactions:
  D-Glucose 1-phosphate => UDP-glucose. UTP + D-Glucose 1-phosphate <=> Diphosphate + UDP-glucose (R00289, EC 2.7.7.9). Catalysed by UTP--glucose-1-phosphate uridylyltransferase: SLIV_21780.
  D-Glucose 1-phosphate => CDP-glucose. CTP + D-Glucose 1-phosphate <=> Diphosphate + CDP-glucose (R00956, EC 2.7.7.33). Catalysed by glucose-1-phosphate cytidylyltransferase: SLIV_35975.
  D-Glucose => D-Glucose 6-phosphate. ATP + D-Glucose <=> ADP + D-Glucose 6-phosphate (R00299, EC 2.7.1.2). Catalysed by glucokinase: SLIV_06845, SLIV_07585, SLIV_16970, glkA (SLIV_27075), SLIV_32410.
  alpha,alpha-Trehalose => D-Glucose. alpha,alpha-Trehalose + H2O <=> 2 D-Glucose (R00010, EC 3.2.1.28). Catalysed by alpha,alpha-trehalase: SLIV_36250.
  alpha,alpha-Trehalose => D-Glucose + beta-D-Glucose 1-phosphate. alpha,alpha-Trehalose + Orthophosphate <=> D-Glucose + beta-D-Glucose 1-phosphate (R02727, EC 2.4.1.64). Catalysed by alpha,alpha-trehalose phosphorylase: SLIV_34330.
  D-Glucose 6-phosphate <=> D-Fructose 6-phosphate (R00771, EC 5.3.1.9). Catalysed by glucose-6-phosphate isomerase: pgi1 (SLIV_05215), pgi2 (SLIV_28005).
  UDP-glucose + D-Glucose 6-phosphate => alpha,alpha'-Trehalose 6-phosphate. UDP-glucose + alpha-D-Glucose 6-phosphate <=> UDP + alpha,alpha'-Trehalose 6-phosphate (R02737, EC 2.4.1.15). Catalysed by trehalose 6-phosphate synthase: SLIV_16945.
  alpha,alpha'-Trehalose 6-phosphate => alpha,alpha-Trehalose. alpha,alpha'-Trehalose 6-phosphate + H2O <=> alpha,alpha-Trehalose + Orthophosphate (R02778, EC 3.1.3.12). Catalysed by trehalose 6-phosphate phosphatase: SLIV_16955.
  alpha,alpha-Trehalose => alpha,alpha'-Trehalose 6-phosphate. alpha,alpha-Trehalose + Protein N(pi)-phospho-L-histidine <=> alpha,alpha'-Trehalose 6-phosphate + Protein histidine (R02780, EC 2.7.1.201). Catalysed by sugar PTS system EIIA component: SLIV_30810.
  D-Glucose 1-phosphate + ADP-glucose => alpha-Maltose 1-phosphate. ADP-glucose + D-Glucose 1-phosphate <=> ADP + alpha-Maltose 1-phosphate (R11530, EC 2.4.1.342). Catalysed by alpha-maltose-1-phosphate synthase: glgA (SLIV_33125).
  alpha-Maltose 1-phosphate => Amylose. alpha-Maltose 1-phosphate + Amylose(n) <=> Orthophosphate + Amylose(n+2) (R09994, EC 2.4.99.16). Catalysed by starch synthase (maltosyl-transferring): glgE2 (SLIV_02620), glgE1 (SLIV_11290).
  Cellulose => Cellobiose. Cellulose + H2O <=> Cellulose + Cellobiose (R02886, EC 3.2.1.91). Catalysed by cellulose 1,4-beta-cellobiosidase: SLIV_05690.
  Cellobiose => D-Glucose. Cellobiose + H2O <=> 2 D-Glucose (R00306, EC 3.2.1.21). Catalysed by beta-glucosidase: SLIV_05435, SLIV_10200, SLIV_35650; beta-glucosidase: SLIV_01520, bglA (SLIV_05400), SLIV_23680, bglB (SLIV_25030), SLIV_32500.
  6-Phospho-beta-D-glucosyl-(1,4)-D-glucose => D-Glucose 6-phosphate + D-Glucose. 6-Phospho-beta-D-glucosyl-(1,4)-D-glucose + H2O <=> D-Glucose + D-Glucose 6-phosphate (R00839, EC 3.2.1.86). Catalysed by 6-phospho-beta-glucosidase: SLIV_05160, SLIV_24370.
  Cellulose => Cellodextrin. Cellulose + H2O <=> Cellulose + Cellodextrin (R11307, EC 3.2.1.4). Catalysed by endoglucanase: celA1 (SLIV_01130), SLIV_01395, SLIV_23465, SLIV_30510, cel1 (SLIV_34105).
  Cellodextrin => Cellobiose + D-Glucose. Cellodextrin + (n-2) H2O <=> (n-2) D-Glucose + Cellobiose (R02887, EC 3.2.1.21). Catalysed by beta-glucosidase: SLIV_05435, SLIV_10200, SLIV_35650; beta-glucosidase: SLIV_01520, bglA, SLIV_23680, bglB, SLIV_32500.
  Cellodextrin <=> Cellobiose (R11308, EC 3.2.1.4, 3.2.1.91). Catalysed by endoglucanase: celA1, SLIV_01395, SLIV_23465, SLIV_30510, cel1; cellulose 1,4-beta-cellobiosidase: SLIV_05690.
  Starch <=> Dextrin + Maltose (R02112, EC 3.2.1.1). Catalysed by alpha-amylase: aml (SLIV_04145); maltose alpha-D-glucosyltransferase / alpha-amylase: treS1 (SLIV_02625), treS2 (SLIV_11295).
  Maltose => D-Glucose. Maltose + H2O <=> 2 D-Glucose (R00028, EC 3.2.1.20). Catalysed by alpha-glucosidase: SLIV_04195, SLIV_19400, SLIV_26580, SLIV_30790.
  Maltose <=> alpha,alpha-Trehalose (R01557, EC 5.4.99.16). Catalysed by maltose alpha-D-glucosyltransferase / alpha-amylase: treS1, treS2.
  Maltose => Maltose 6'-phosphate. Protein N(pi)-phospho-L-histidine + Maltose <=> Protein histidine + Maltose 6'-phosphate (R04111, EC 2.7.1.208). Catalysed by sugar PTS system EIIA component: SLIV_30810; maltose/glucose PTS system EIICB component: malX (SLIV_35775).
  Maltose => D-Glucose + Amylose. Amylose + n D-Glucose <=> n Maltose (R05196, EC 2.4.1.25). Catalysed by 4-alpha-glucanotransferase: SLIV_24430.
  Maltose => alpha-Maltose 1-phosphate. ATP + Maltose <=> ADP + alpha-Maltose 1-phosphate (R09945, EC 2.7.1.175). Catalysed by maltokinase: SLIV_02630, SLIV_11300.
  Maltodextrin => Maltose. Maltodextrin + H2O <=> Maltose (R11262, EC 3.2.1.1). Catalysed by alpha-amylase: aml; maltose alpha-D-glucosyltransferase / alpha-amylase: treS1, treS2.
  Sucrose => D-Glucose + D-Fructose. Sucrose + H2O <=> D-Fructose + D-Glucose (R00801, EC 3.2.1.20). Catalysed by alpha-glucosidase: SLIV_04195, SLIV_19400, SLIV_26580, SLIV_30790.
  D-Fructose => D-Fructose 6-phosphate. ATP + D-Fructose <=> ADP + D-Fructose 6-phosphate (R00760, EC 2.7.1.4). Catalysed by fructokinase: SLIV_27935.
  beta-D-Glucoside => D-Glucose. beta-D-Glucoside + H2O <=> D-Glucose + ROH (R03527, EC 3.2.1.21). Catalysed by beta-glucosidase: SLIV_05435, SLIV_10200, SLIV_35650; beta-glucosidase: SLIV_01520, bglA, SLIV_23680, bglB, SLIV_32500.
